DTTP biosynthesis in Propionispira arboris

Class: Pyrimidine metabolism. Proteins placed by automatic annotation (unreviewed entries).

Member: thymidylate synthase (FAD) (EC 2.1.1.148). Genes: thyX (SAMN05660742_106194, A0A1H6YLK7)
  dUMP + (6R)-5,10-methylene-5,6,7,8-tetrahydrofolate + NADPH + H(+) = dTMP + (6S)-5,6,7,8-tetrahydrofolate + NADP(+) [RHEA:29043]
